Polypeptide chain elongation in Corynebacterium genitalium ATCC 33030

Class: Protein biosynthesis. Proteins placed by automatic annotation (unreviewed entries).

Other members. Genes: efp (HMPREF0291_11519, D7WCI1)
